2029117.3 (emmamglass/ProbioticsAndWomensHealth), a genome-scale metabolic model of Vandammella animalimorsus: subsystems with one or two reactions
The model file names no subsystems; reactions are grouped by the subsystem or pathway that their identifiers have in BiGG, VMH, KEGG or MetaCyc, so a group may be only a fragment of its pathway.
Gene identifiers with a prefix, such as oto:ADJ79_01685, appear to be sequence matches in KEGG and can belong to other species.

1. Pyruvate Dehydrogenase, EC 1.2.1.-, 1.2.1.M10, 1.2.4.1
   CoA + NAD + Pyruvate <=> Acetyl-CoA + NADH + CO2  (cytosol)
   Genes: oto:ADJ79_01685 or dor:Desor_4331 or dpy:BA022_05800 or otk:C6570_11205 or ack:C380_10915 or pcq:PcP3B5_36010
Subsystem: pyruvate fermentation to acetate and lactate I

1. 6-thioinosine 5'-monophosphate:NAD+ oxidoreductase, EC 1.1.1.205
   H2O + 6-Thioinosine 5'-monophosphate + NAD <=> 6-Thioxanthine 5'-monophosphate + NADH + H+  (cytosol)
   Genes: oto:ADJ79_04290
2. 6-Thioxanthine 5'-Monophosphate:L-Glutamine Amido-Ligase (Amp-Forming), EC 6.3.5.2
   H2O + ATP + L-Glutamine + 6-Thioxanthine 5'-monophosphate <=> 6-Thioguanosine monophosphate + PPi + AMP + L-Glutamate + 3 H+  (cytosol)
   Genes: lmir:NCTC12852_01683
Subsystem: Drug metabolism - other enzymes

1. ATP:molybdopterin adenylyltransferase, EC 2.7.7.75
   Molybdopterin + ATP <=> 5'-O-{[({[(5aR,8R,9aR)-2-amino-4-oxo-6-sulfanyl-7-sulfido-3,5,5a,8,9a,10-hexahydro-4H-pyrano[3,2-g]pteridin-8-yl]methoxy}phosphinato)oxy]phosphinato}adenosine + PPi  (cytosol)
   Genes: hyf:DTO96_101372 or rpne:NCTC8284_03738
2. Adenylyl-Molybdopterin:Molybdate Molybdate Transferase (Amp-Forming), EC 2.10.1.1
   Molybdate + H+ + 5'-O-{[({[(5aR,8R,9aR)-2-amino-4-oxo-6-sulfanyl-7-sulfido-3,5,5a,8,9a,10-hexahydro-4H-pyrano[3,2-g]pteridin-8-yl]methoxy}phosphinato)oxy]phosphinato}adenosine <=> Mo-molybdopterin + H2O + AMP  (cytosol)
   Genes: iva:Isova_2221 or jas:FJQ89_12780 or emo:DM558_06610 or ocd:FHY55_02175 or aai:AARI_04680
Subsystem: molybdenum cofactor biosynthesis

1. 1-deoxy-1-imino-D-erythrose 4-phosphate synthase, EC 2.2.1.1
   ribose-5-phosphate + Aminofructose 6-phosphate <=> Iminoerythrose 4-phosphate + Sedoheptulose7-phosphate  (cytosol)
   Genes: apv:Apar_0129 or adn:Alide_4169
Subsystem: Biosynthesis of ansamycins

1. Transketolase, Putative, EC 2.2.1.1
   D-fructose-6-phosphate + Glyceraldehyde3-phosphate <=> D-Erythrose4-phosphate + D-Xylulose5-phosphate  (cytosol)
   Genes: apv:Apar_0129 or adn:Alide_4169
2. Sedoheptulose 1,7-Bisphosphate D-Glyceraldehyde-3-Phosphate-Lyase, EC 4.1.2.-, 4.1.2.13
   Glycerone-phosphate + D-Erythrose4-phosphate <=> Sedoheptulose 1,7-bisphosphate  (cytosol)
   Genes: psuw:WQ53_07630
Subsystem: Carbon fixation in photosynthetic organisms

1. Glu-Trna(Gln):L-Glutamine Amido-Ligase(Adp-Forming), EC 6.3.5.7
   L-Glutamine + Glu-tRNA(Gln) + H2O + ATP <=> Gln-tRNA(Gln) + ADP + Phosphate + L-Glutamate + H+  (cytosol)
   Genes: rta:Rta_03850 or adn:Alide_0373 or hyn:F9K07_01525 or otk:C6570_04380 or ajs:Ajs_0237
2. Asp-tRNA(Asn):L-glutamine amido-ligase (ADP-forming), EC 6.3.5.6
   Asn-tRNA(Asn) + ADP + Phosphate + L-Glutamate + 2 H+ <=> Asp-tRNA(Asn) + H2O + ATP + L-Glutamine  (cytosol)
   Genes: rta:Rta_03850 or adn:Alide_0373 or hyn:F9K07_01525 or otk:C6570_04380 or ajs:Ajs_0237
Subsystem: Aminoacyl-tRNA biosynthesis

1. ALAR, EC 5.1.1.1
   L-Alanine <=> D-Alanine  (cytosol)
   Genes: ack:C380_01445
2. ALAALAr, EC 6.3.2.4
   2 D-Alanine + ATP => Ala-Ala + ADP + Phosphate + H+  (cytosol)
   Genes: ajs:Ajs_3668
Subsystem: D-Alanine metabolism

1. Acrylamidase, EC 3.5.1.4
   Acrylamide + H2O => Acrylate + NH3  (cytosol)
   Genes: vei:Veis_0353 or lagg:B0E33_10030
2. NIT2 (NITRILASE 2), EC 3.5.5.1
   NH3 + PACT => Benzyl cyanide + 2 H2O + H+  (cytosol)
   Genes: vei:Veis_4206
Subsystem: Styrene degradation

1. Sulfatide sulfohydrolase, EC 3.1.6.1, 3.1.6.8
   Sulfatide + H2O <=> Sulfate + H+ + Cerebroside  (cytosol)
   Genes: vir:X953_15095 or pcay:FRD00_07775
2. Acylneuraminyl hydrolase, EC 3.2.1.18
   Cerebroside + 5-acetamido-3,5-dideoxy-D-glycero-beta-D-galacto-non-2-ulopyranosonate <=> GM4 + H2O  (cytosol)
   Genes: grw:FTO74_06220
Subsystem: Sphingolipid metabolism

1. Succinyl-Coa:Malate Coa-Transferase, EC 2.8.3.-, 2.8.3.22
   Succinyl-CoA + L-Malate <=> Malyl-CoA + Succinate  (cytosol)
   Genes: cau:Caur_0178
2. Propanoyl-Coa:Nadp+ 2-Oxidoreductase, Nucleus, EC 1.3.1.-, 1.3.1.84
   NADP + Propionyl-CoA <=> NADPH + H+ + Acrylyl-CoA  (cytosol)
   Genes: dda:Dd703_3679
Subsystem: Carbon fixation pathways in prokaryotes

1. R09354
   Plicamycin => 4'-keto-mithramycin + 2 H+  (cytosol)
   Genes: ag:CAK50787
Subsystem: Biosynthesis of type II polyketide products

1. rxn07573, EC 1.1.1.-
   3-Oxostearoyl-CoA + NADPH + H+ <=> 3-Hydroxystearoyl-CoA + NADP  (cytosol)
   Genes: dih:G7047_18985 or hyb:Q5W_06045 or mrm:A7982_08818 or lim:L103DPR2_02431 or pib:BBD41_01900 or chel:AL346_23605 or pig:EGT29_25455 or mex:Mext_4592 or rpa:RPA1684 or ack:C380_06550 or bts:Btus_0756
Subsystem: Biosynthesis of unsaturated fatty acids

1. D-Glucuronolactone:NAD+ oxidoreductase, EC 1.2.1.3
   Glucurone + 2 H2O + NAD <=> D-Glucarate + NADH + 3 H+  (cytosol)
   Genes: vpd:VAPA_2c10470 or pacr:FXN63_15775
Subsystem: Ascorbate and aldarate metabolism

1. GDPmannose:dolichyl-phosphate O-beta-D-mannosyltransferase, EC 2.4.1.83
   GDP-mannose + Dolichyl phosphate + H+ <=> Dolichyl phosphate D-mannose + GDP  (cytosol)
   Genes: fnu:FN1094 or aav:Aave_4065
Subsystem: N-Glycan biosynthesis

1. 3-Hydroxy-9,10-Secoandrosta-1,3,5(10)-Triene-9,17-Dione,Fmnh2:Oxygen Oxidoreductase, EC 1.14.14.12
   3-HSA + FMNH2 + O2 => FMN + 3,4-Dihydroxy-9,10-secoandrosta-1,3,5(10)-triene-9,17-dione + H2O  (cytosol)
   Genes: nar:Saro_0515 or sxi:SXIM_06240 or sini:GT972_14820
Subsystem: Steroid degradation

1. Isochorismate pyruvate-hydrolase, EC 3.3.2.1
   Isochorismate + H2O <=> 2,3-Dihydroxy-2,3-dihydrobenzoate + Pyruvate  (cytosol)
   Genes: chrm:FYK34_02640
2. Isochorismate Pyruvate-Lyase (Salicylate-Forming), EC 4.2.99.21
   Isochorismate => Pyruvate + SALC  (cytosol)
   Genes: aaa:Acav_0509
Subsystem: Biosynthesis of siderophore group nonribosomal peptides

1. Atp:3'-Dephospho-Coa 5-Triphosphoribosyltransferase, EC 2.4.2.52, 2.7.8.25
   ATP + Dephospho-CoA <=> 2'-(5''-triphosphoribosyl)-3'-dephospho-CoA + Adenine  (cytosol)
   Genes: auh:AWM75_07060
Subsystem: citrate lyase activation

1. Carbonic acid hydro-lyase, EC 4.2.1.1
   H2CO3 + H+ <=> H2O + CO2  (cytosol)
   Genes: dar:Daro_0099 or otk:C6570_04295
Subsystem: cyanate degradation

1. epsilon-Caprolactone lactonohydrolase, EC 3.1.1.-, 3.1.1.17
   2-Oxepanone + H2O => 6-Hydroxyhexanoate + H+  (cytosol)
   Genes: kphy:AOZ06_24390 or samy:DB32_005108 or pbor:BSF38_01313 or lmoi:VV02_08280
2. N-cyclohexylformamide hydro-lyase, EC 4.2.1.103
   N-Cyclohexylformamide + H+ <=> Cyclohexyl isocyanide + H2O  (cytosol)
   Genes: cser:CCO03_18330
Subsystem: Caprolactam degradation

1. glutarate-semialdehyde:NAD+ oxidoreductase, EC 1.2.1.20
   5-Oxopentanoate + H2O + NAD <=> Glutarate + NADH + 2 H+  (cytosol)
   Genes: cdn:BN940_03696
Subsystem: Lysine degradation

1. Retinol Dehydrogenase, EC 1.1.1.1, 1.1.1.105
   Retinol + NAD <=> Retinal + NADH + H+  (cytosol)
   Genes: bxe:Bxe_B2518 or reh:H16_B1699 or rle:RL2813 or bpe:BP0777 or pact:CA264_20025 or dac:Daci_2414
Subsystem: Retinol metabolism

1. Beta-D-Glucosyl-2-Coumarinate Glucohydrolase, EC 3.2.1.21
   beta-D-Glucosyl-2-coumarinate + H2O <=> beta-D-Glucose + 2-Coumarinate  (cytosol)
   Genes: lxy:O159_27230
Subsystem: Phenylpropanoid biosynthesis

1. Atech2, EC 4.2.1.119, 4.2.1.17, 4.2.1.55
   3-Hydroxybutanoyl-CoA <=> H2O + Crotonyl-CoA  (cytosol)
   Genes: mcht:MCHIJ_42380 or vaa:AX767_18515 or cke:B5M06_08615 or sthr:BXT84_12400 or ahu:A6A40_04735 or dex:HWD60_13890 or lhk:LHK_01857
Subsystem: unsaturated, even numbered fatty acid beta-oxidation

1. octanoyl-[acp]:protein N6-octanoyltransferase, EC 2.3.1.181
   Apoprotein + Octanoyl-ACP <=> Protein N6-(octanoyl)lysine + H+ + ACP  (cytosol)
   Genes: hyn:F9K07_02515
Subsystem: Lipoic acid metabolism

1. 2-Oxoglutarate dehydrogenase complex, EC 1.2.1.M9, 1.2.4.2, 1.8.1.4
   NAD + CoA + 2-Oxoglutarate <=> NADH + CO2 + Succinyl-CoA  (cytosol)
   Genes: mela:C6568_00195 or acra:BSY15_3324 or otk:C6570_11205 or ack:C380_10915 or pcq:PcP3B5_36010
Subsystem: superpathway of cytosolic glycolysis (plants), pyruvate dehydrogenase and TCA cycle

1. 1D-myo-Inositol 1-phosphate phosphohydrolase, EC 3.1.3.25
   Inositol 1-phosphate + H2O => L-Inositol + Phosphate  (cytosol)
   Genes: cke:B5M06_10855
2. 1D-myo-Inositol 4-phosphate phosphohydrolase, EC 3.1.3.25
   Inositol 4-phosphate + H2O => Phosphate + L-Inositol  (cytosol)
   Genes: cke:B5M06_10855
Subsystem: Inositol phosphate metabolism

1. 4-amino-5-aminomethyl-2-methylpyrimidine aminohydrolase, EC 3.5.99.2
   NH3 + Toxopyrimidine => (4-amino-2-methylpyrimidin-5-yl)methanaminium + H2O + H+  (cytosol)
   Genes: sclo:SCLO_1024950 or oca:OCAR_5192
Subsystem: base-degraded thiamine salvage

1. squalene mutase (cyclizing), EC 4.2.1.129
   Supraene + H2O => 22-Hopanol  (cytosol)
   Genes: mff:MFFC18_46730
2. squalene mutase (cyclizing), EC 5.4.99.17
   Supraene => Diploptene  (cytosol)
   Genes: mff:MFFC18_46730
Subsystem: Sesquiterpenoid and triterpenoid biosynthesis

1. Propionate--Coa Ligase, EC 6.2.1.1, 6.2.1.17
   ATP + CoA + Propionate => PPi + AMP + H+ + Propionyl-CoA  (cytosol)
   Genes: aoz:HUE56_26935 or psu:Psesu_0239
Subsystem: beta-alanine biosynthesis II

1. Plasmanylcholine 2-acylhydrolase, EC 3.1.1.4
   1-Radyl-2-acyl-sn-glycero-3-phosphocholine + H2O <=> 1-Alkyl-sn-glycero-3-phosphocholine + Carboxylic acid + H+  (cytosol)
   Genes: acid:CBP33_16490
2. Plasmenylethanolamine 2-acylhydrolase, EC 3.1.1.4
   Plasmenylethanolamine + H2O <=> 1-Alkenylglycerophosphoethanolamine + Carboxylic acid + H+  (cytosol)
   Genes: acid:CBP33_16490
Subsystem: Ether lipid metabolism

1. O3-Acetyl-L-serine acetate-lyase (adding hydrogen sulfide), EC 2.5.1.47
   O-Acetyl-L-serine + Selenide <=> Selenocysteine + Acetate  (cytosol)
   Genes: pfla:Pflav_073950 or dpy:BA022_01400 or tsv:DSM104635_02756 or ack:C380_03565
Subsystem: superpathway of seleno-compound metabolism

1. Acetate Kinase (Ec:2.7.2.1), EC 2.7.2.15
   ATP + Acetate <=> Acetylphosphate + ADP  (cytosol)
   Genes: achr:C2U31_11105
Subsystem: Taurine and hypotaurine metabolism

1. Benzoyl-Coa,Nadph:Oxygen Oxidoreductase (2,3-Hydroxylating), EC 1.14.12.21, 1.14.13.208
   Benzoyl-CoA + NADPH + O2 + H+ => 2,3-Dihydro-2,3-dihydroxybenzoyl-CoA + H2O + NADP  (cytosol)
   Genes: bbt:BBta_6638
Subsystem: benzoyl-CoA degradation I (aerobic)

1. Salicylate Nadh Oxygen Oxidoreductase 1 Hydroxylating Decarboxylating, EC 1.14.13.1
   SALC + NADH + O2 + 2 H+ => Catechol + H2O + NAD + CO2  (cytosol)
   Genes: lih:L63ED372_01904
Subsystem: Dioxin degradation

1. 1-Hydroxy-2-Naphthoate,Nadh:Oxygen Oxidoreductase (2-Hydroxylating, Decarboxylating), EC 1.14.13.1, 1.14.13.135
   1-Hydroxy-2-naphthoate + NADH + O2 + 2 H+ => 1,2-Naphthalenediol + H2O + NAD + CO2  (cytosol)
   Genes: lih:L63ED372_01904
Subsystem: Polycyclic aromatic hydrocarbon degradation

1. R05506, EC 2.3.1.-, 2.3.1.16
   Benzoyl acetyl-CoA + CoA <=> Acetyl-CoA + Benzoyl-CoA  (cytosol)
   Genes: vff:VITFI_CDS1606
Subsystem: Ethylbenzene degradation

1. D-Arabinose-5-Phosphate Aldose-Ketose-Isomerase, EC 5.3.1.13
   D-Ribulose5-phosphate <=> D-Arabinose5-phosphate  (cytosol)
   Genes: ack:C380_23850
Subsystem: superpathway of (Kdo)2-lipid A biosynthesis

1. Estrone 3-sulfate sulfohydrolase, EC 3.1.6.1, 3.1.6.2
   Estrone 3-sulfate + H2O => Estrone + Sulfate + H+  (cytosol)
   Genes: vir:X953_15095 or pcay:FRD00_07775
Subsystem: Steroid hormone biosynthesis

1. Phosphoenolpyruvate:glycerone phosphotransferase, EC 2.7.1.121
   Glycerone + Phosphoenolpyruvate => Pyruvate + Glycerone-phosphate  (cytosol)
   Genes: arca:HC352_05765
Subsystem: glycerol degradation V

1. Penicillin amidohydrolase, EC 3.5.1.11
   Penam + H2O <=> 6-Aminopenicillanate + Carboxylic acid  (cytosol)
   Genes: htq:FRZ44_30110
Subsystem: Penicillin and cephalosporin biosynthesis

1. Cmp-3-Deoxy-D-Manno-Oct-2-Ulosonate:(Kdo)2-Lipid Iva 3-Deoxy-D-Manno-Oct-2-Ulosonate Transferase [(2->8) Glycosidic Bond-Forming], EC 2.4.99.14
   CMP-KDO + kdo2-lipid iva <=> Kdo3-lipid IVA + CMP + H+  (cytosol)
   Genes: oto:ADJ79_10215
Subsystem: Kdo transfer to lipid IVA III (Chlamydia)

1. Udp-N-Acetyl-D-Glucosamine:Undecaprenyl-Phosphate N-Acetyl-D-Glucosamine Phosphotransferase, EC 2.7.8.33
   UDP-N-acetylglucosamine + Undecaprenylphosphate <=> Undecaprenyl diphospho N-acetyl-glucosamine + UMP  (cytosol)
   Genes: simp:C6571_04935
Subsystem: enterobacterial common antigen biosynthesis

1. FMN reductase, EC 1.5.1.-, 1.5.1.29, 1.5.1.38
   NADPH + FMN + H+ <=> NADP + FMNH2  (cytosol)
   Genes: mpl:Mpal_1083
Subsystem: Butirosin and neomycin biosynthesis

1. (S)-3-Hydroxybutanoyl-CoA:NADP+ oxidoreductase, EC 1.1.1.157, 1.1.1.36
   3-Hydroxybutanoyl-CoA + NADP <=> NADPH + H+ + Acetoacetyl-CoA  (cytosol)
   Genes: ack:C380_02825
Subsystem: acetyl-CoA fermentation to butanoate II

1. RXN-9458.ce
   2 Fe2+ [extracellular] <=> 2 Fe2+ [cytosol]
Subsystem: iron reduction and absorption

1. L-Aspartate-4-Semialdehyde Hydro-Lyase (Adding Pyruvate And Cyclizing), EC 4.2.1.52
   Pyruvate + L-Aspartate4-semialdehyde => Dihydrodipicolinate + 2 H2O + H+  (cytosol)
Subsystem: L-lysine biosynthesis I

1. acyl-[acyl-carrier-protein] synthetase  (n-C10:0), EC 6.2.1.20
   Decanoate + ATP + ACP <=> PPi + AMP + H+ + Decanoyl-ACP  (cytosol)
Subsystem: 9-decynoate biosynthesis

1. Udp-N-Acetyl-D-Mannosamine:N-Acetyl-Beta-D-Glucosaminyldiphosphoundecaprenol Beta-1,4-N-Acetylmannosaminyltransferase, EC 2.4.1.187
   Undecaprenyl diphospho N-acetyl-glucosamine + UDP-N-acetyl-D-mannosamine <=> N-Acetyl-beta-D-mannosaminyl-1,4-N-acetyl-D- glucosaminyldiphosphoundecaprenol + UDP  (cytosol)
Subsystem: poly(ribitol phosphate) wall teichoic acid biosynthesis I (B. subtilis)

1. Farnesyl Diphosphate:Isopentenyl Diphosphate Farnesyl Cistransferase, EC 2.5.1.-
   Isopentenyldiphosphate + Farnesyldiphosphate => trans,trans,cis-Geranylgeranyl diphosphate + PPi + H+  (cytosol)
Subsystem: rubber biosynthesis

1. 4-Methyl-2-Oxopentanoate:Nad+ Oxidoreductase (Coa-Mehtylpropanoylating), EC 1.2.1.25
   NAD + CoA + 4MOP <=> Isovaleryl-CoA + NADH + CO2  (cytosol)
Subsystem: L-leucine degradation I

1. phosphomevalonate decarboxylase
   H+ + 5-phosphomevalonate => H2O + CO2 + Isopentenyl phosphate  (cytosol)
Subsystem: mevalonate pathway II (archaea)

1. R09996
   2 NO <=> O2 + N2  (cytosol)
Subsystem: nitrite-dependent anaerobic methane oxidation

1. SULFITE-REDUCTASE-FERREDOXIN-RXN, EC 1.8.7.1
   3 H2O + H2S + 6 Oxidized-ferredoxins <=> 6 H+ + Sulfite + 6 Reduced-ferredoxins  (cytosol)
Subsystem: assimilatory sulfate reduction II

1. Reduced Flavodoxin:Dinitrogen Oxidoreductase (Atp-Hydrolysing), EC 1.19.6.1
   H2O + ATP + 7 H+ + N2 + 6 Reduced-flavodoxins <=> ADP + Phosphate + 2 NH3 + 6 Oxidized-flavodoxins  (cytosol)
Subsystem: nitrogen fixation II (flavodoxin)